Organism: Mus musculus (translated from human by orthology)
Evidence: text mining, prediction, high-throughput screens or automatic expansion of pathway diagrams; not curated as such by hand

Text-mined or predicted regulation:
- E2f4 (Transcription factor E2F4) regulates transcription of [this gene product] [HTRIdb, PAZAR, DoRothEA confidence D; PMID 17531812]
- Transcription factors without a cited paper, each regulates transcription of [this gene product]: Ctcf, E2f1, Egr1, Ets1, Hnf4a, Mitf, Tfap2c [PAZAR, DoRothEA confidence D]; Glyr1, Hes1, Zfx [ReMap, DoRothEA confidence D]; Stat1 [ARACNe-GTEx, PAZAR, DoRothEA confidence D]

Target: Paip1
Identifier: D3Z3J6